Organism: Chryseobacterium oranimense. Proteins placed by automatic annotation (unreviewed entries).

Member: glutathione gamma-glutamate hydrolase (EC 3.4.19.13); gamma-glutamyltransferase (EC 2.3.2.2). Genes: SAMN05421866_2945 (A0A1M5TEK7)
  an S-substituted glutathione + H2O = an S-substituted L-cysteinylglycine + L-glutamate [RHEA:59468]
  an N-terminal (5-L-glutamyl)-[peptide] + an alpha-amino acid = 5-L-glutamyl amino acid + an N-terminal L-alpha-aminoacyl-[peptide] [RHEA:23904]
  glutathione + H2O = L-cysteinylglycine + L-glutamate [RHEA:28807]

Pathway: glutathione metabolism (sulfur metabolism) in Chryseobacterium oranimense.
